A KEGG organism pathway
Organism: Aethina tumida (small hive beetle) (Eukaryotes > Animals > Insects > Coleoptera)
Projected from a reference pathway through KEGG orthologs, so not all of it need apply to this organism.

[Interactions and regulation (reference wiring, genes placed by orthology)]
- Ykt6 activates the complex of Vti1b + 109599165 [STX8] + 109602259 [STX7].
- Bet1 activates the complex of Sec22 + Membrin + 109602501 [STX5].
- Sec22 activates the complex of Sec20 + 109601535 [STX18].

[Genes]
- 109602259: syntaxin-12 [K08488]
- 109602131: syntaxin 16 [K08489]
- 109602501: syntaxin 5 [K08490]
- 109602310: syntaxin 17 [K08491]
- 109601535: syntaxin 18 [K08492]
- Vti1b (109598114): vesicle transport through interaction with t-SNAREs 1 [K08493]
- Gos28 (109598444): Golgi SNAP receptor complex member 1 [K08495]
- Membrin (109598350): Golgi SNAP receptor complex member 2 [K08496]
- Sec20 (109607718): protein transport protein SEC20 [K08497]
- 109594603: syntaxin 6 [K08498]
- 109599165: syntaxin 8 [K08501]
- Bet1 (109595636): blocked early in transport 1 [K08504]
- Snap29 (109597829): synaptosomal-associated protein 29 [K08509]
- Vamp7 (109597689): vesicle-associated membrane protein 7 [K08515]
- Ykt6 (109600110): synaptobrevin homolog YKT6 [K08516]
- Sec22 (109608572): vesicle transport protein SEC22 [K08517]
- 109602647: synaptobrevin isoform X1 [K13504]

Name of this pathway: SNARE interactions in vesicular transport - Aethina tumida (small hive beetle)
KEGG pathway atd04130
Class: Genetic Information Processing > Folding, sorting and degradation
